Organism: Marchantia polymorpha
Source: MapMan bin assignment (PLAZA 5.0)

Clade-A (1):
Mapoly0102s0028

Clade-B (1):
Mapoly0151s0042

MapMan bin: RNA biosynthesis > transcriptional regulation > AHL transcription factor superfamily
Identifier: 15.5.8
Parent bin: RNA biosynthesis > transcriptional regulation
Child terms with annotated genes: RNA biosynthesis > transcriptional regulation > AHL transcription factor superfamily > clade-A transcription factor (AHL) (1); RNA biosynthesis > transcriptional regulation > AHL transcription factor superfamily > clade-B transcription factor (AHL) (1)
